One subsystem of EMBL GEMs Flavobacterium akiainvivens IK 1, a genome-scale metabolic model of Flavobacterium akiainvivens IK 1: 109 reactions and 35 genes.
The model file names no subsystems; reactions are grouped by the subsystem or pathway that their identifiers have in BiGG, VMH, KEGG or MetaCyc, so a group may be only a fragment of its pathway.

1. 1,2 diacylglycerol transport via flipping (periplasm to cytoplasm, n-C16:0)
   1,2-Diacyl-sn-glycerol (dihexadecanoyl, n-C16:0) [periplasm] -> 1,2-Diacyl-sn-glycerol (dihexadecanoyl, n-C16:0) [cytosol]

2. 2-Acyl-sn-glycero-3-phosphoethanolamine (n-C14:1) transporter via facilitated diffusion (periplasm)
   2-Acyl-sn-glycero-3-phosphoethanolamine (n-C14:1) [periplasm] -> 2-Acyl-sn-glycero-3-phosphoethanolamine (n-C14:1) [cytosol]

3. 2-Acyl-sn-glycero-3-phosphoethanolamine (n-C16:1) transporter via facilitated diffusion (periplasm)
   2-Acyl-sn-glycero-3-phosphoethanolamine (n-C16:1) [periplasm] -> 2-Acyl-sn-glycero-3-phosphoethanolamine (n-C16:1) [cytosol]

4. 2-Acyl-sn-glycero-3-phosphoglycerol (n-C12:0) transporter via facilitated diffusion (periplasm)
   2-Acyl-sn-glycero-3-phosphoglycerol (n-C12:0) [periplasm] -> 2-Acyl-sn-glycero-3-phosphoglycerol (n-C12:0) [cytosol]

5. 2-Acyl-sn-glycero-3-phosphoglycerol (n-C14:0) transporter via facilitated diffusion (periplasm)
   2-Acyl-sn-glycero-3-phosphoglycerol (n-C14:0) [periplasm] -> 2-Acyl-sn-glycero-3-phosphoglycerol (n-C14:0) [cytosol]

6. 2-Acyl-sn-glycero-3-phosphoglycerol (n-C14:1) transporter via facilitated diffusion (periplasm)
   2-Acyl-sn-glycero-3-phosphoglycerol (n-C14:1) [periplasm] -> 2-Acyl-sn-glycero-3-phosphoglycerol (n-C14:1) [cytosol]

7. 2-Acyl-sn-glycero-3-phosphoglycerol (n-C16:0) transporter via facilitated diffusion (periplasm)
   2-Acyl-sn-glycero-3-phosphoglycerol (n-C16:0) [periplasm] -> 2-Acyl-sn-glycero-3-phosphoglycerol (n-C16:0) [cytosol]

8. 3,4DHBZ1t LPAREN pp RPAREN
   H+ [periplasm] + 3,4-Dihydroxybenzoate [periplasm] <-> H+ [cytosol] + 3,4-Dihydroxybenzoate [cytosol]
   Genes: WP_054407717.1

9. 4 hydroxyphenylacetate transport in via proton symport periplasm
   H+ [periplasm] + 4-Hydroxyphenylacetate [periplasm] -> H+ [cytosol] + 4-Hydroxyphenylacetate [cytosol]

10. 5-Dehydro-D-gluconate transport via proton symport, reversible (periplasm)
   5-Dehydro-D-gluconate [periplasm] + H+ [periplasm] <-> 5-Dehydro-D-gluconate [cytosol] + H+ [cytosol]
   Genes: WP_054406821.1

11. Na+/Acetate symport (periplasm)
   Acetate [periplasm] + Sodium [periplasm] <-> Acetate [cytosol] + Sodium [cytosol]

12. Adenosine transport in via proton symport (periplasm)
   Adenosine [periplasm] + H+ [periplasm] <-> Adenosine [cytosol] + H+ [cytosol]
   Genes: WP_054409686.1

13. D-alanyl-D-alanine (DalaDala) transport via ABC system (periplasm)
   ATP [cytosol] + H2O [cytosol] + D-Alanyl-D-alanine [periplasm] -> ADP [cytosol] + D-Alanyl-D-alanine [cytosol] + H+ [cytosol] + Phosphate [cytosol]

14. Arginine/agmatine antiport (periplasm)
   Agmatine [cytosol] + L-Arginine [periplasm] <-> L-Arginine [cytosol] + Agmatine [periplasm]

15. Aspartate transport via proton symport (2 H) (periplasm)
   L-Aspartate [periplasm] + 2 H+ [periplasm] -> L-Aspartate [cytosol] + 2 H+ [cytosol]
   Genes: WP_054408027.1

16. Calcium transport via ABC system (periplasm), EC 3.6.3.8
   ATP [cytosol] + H2O [cytosol] + Calcium [periplasm] -> ADP [cytosol] + Calcium [cytosol] + H+ [cytosol] + Phosphate [cytosol]

17. CO2 transporter via diffusion (periplasm)
   CO2 [periplasm] <-> CO2 [cytosol]
   Genes: none (spontaneous)

18. L-carnitine transport via ABC system (periplasm)
   ATP [cytosol] + H2O [cytosol] + L-Carnitine [periplasm] -> ADP [cytosol] + L-Carnitine [cytosol] + H+ [cytosol] + Phosphate [cytosol]

19. L-carnitine outward transport (H+ antiport)
   L-Carnitine [periplasm] + H+ [periplasm] <-> L-Carnitine [cytosol] + H+ [cytosol]
   Genes: WP_054406759.1

20. D-carnitine transport via ABC system (periplasm)
   ATP [cytosol] + H2O [cytosol] + D-Carnitine [periplasm] -> ADP [cytosol] + D-Carnitine [cytosol] + H+ [cytosol] + Phosphate [cytosol]

21. D-carnitine outward transport (H+ antiport)
   D-Carnitine [periplasm] + H+ [periplasm] <-> D-Carnitine [cytosol] + H+ [cytosol]
   Genes: WP_054406759.1

22. Cytidine transport in via proton symport (periplasm)
   Cytidine [periplasm] + H+ [periplasm] <-> Cytidine [cytosol] + H+ [cytosol]
   Genes: WP_054409686.1

23. Deoxyadenosine transport in via proton symport (periplasm)
   Deoxyadenosine [periplasm] + H+ [periplasm] -> Deoxyadenosine [cytosol] + H+ [cytosol]
   Genes: WP_054409686.1

24. D-alanine transport in via proton symport (periplasm)
   D-Alanine [periplasm] + H+ [periplasm] -> D-Alanine [cytosol] + H+ [cytosol]

25. D-arabinose transport via proton antiport (periplasm)
   H+ [periplasm] + D Arabinose [cytosol] -> H+ [cytosol] + D Arabinose [periplasm]
   Genes: WP_054406823.1 or WP_054408407.1

26. Deoxycytidine transport in via proton symport (periplasm)
   Deoxycytidine [periplasm] + H+ [periplasm] -> Deoxycytidine [cytosol] + H+ [cytosol]
   Genes: WP_054409686.1

27. Deoxyguanosine transport in via proton symport (periplasm)
   Deoxyguanosine [periplasm] + H+ [periplasm] -> Deoxyguanosine [cytosol] + H+ [cytosol]
   Genes: WP_054409686.1

28. Deoxyinosine transport in via proton symport (periplasm)
   Deoxyinosine [periplasm] + H+ [periplasm] -> Deoxyinosine [cytosol] + H+ [cytosol]
   Genes: WP_054409686.1

29. Deoxyuridine transport in via proton symport (periplasm)
   Deoxyuridine [periplasm] + H+ [periplasm] -> Deoxyuridine [cytosol] + H+ [cytosol]
   Genes: WP_054409686.1

30. Ethanol reversible transport via diffusion (periplasm)
   Ethanol [periplasm] <-> Ethanol [cytosol]
   Genes: none (spontaneous)

31. Fatty-acid--CoA ligase (isobutanoate transport via vectoral Co-A coupling)
   ATP [cytosol] + CoA [cytosol] + H+ [periplasm] + Isobutyrate [periplasm] -> AMP [cytosol] + H+ [cytosol] + Diphosphate [cytosol] + Isobutyryl-CoA [cytosol]

32. Fatty-acid--CoA ligase (butanoate transport via vectoral Co-A coupling)
   ATP [cytosol] + CoA [cytosol] + Butyrate (n-C4:0) [periplasm] + H+ [periplasm] -> AMP [cytosol] + Butanoyl-CoA [cytosol] + H+ [cytosol] + Diphosphate [cytosol]

33. Iron (III) transport via ABC system (GTP) (periplasm)
   GTP [cytosol] + H2O [cytosol] + Fe3+ [periplasm] -> Fe3+ [cytosol] + GDP [cytosol] + H+ [cytosol] + Phosphate [cytosol]
   Genes: WP_054409534.1

34. Enterochelin transport2 via ABC system periplasm
   ATP [cytosol] + Enterochelin [cytosol] + H2O [cytosol] -> ADP [cytosol] + H+ [cytosol] + Phosphate [cytosol] + Enterochelin [periplasm]
   Genes: WP_054408164.1

35. Enterochelin transport (secretion)
   Enterochelin [cytosol] + H+ [periplasm] -> H+ [cytosol] + Enterochelin [periplasm]
   Genes: WP_054410277.1

36. D-fructuronate transport via proton symport, reversible (periplasm)
   D-Fructuronate [periplasm] + H+ [periplasm] <-> D-Fructuronate [cytosol] + H+ [cytosol]

37. L-fucose transport via proton symport (periplasm)
   L-Fucose [periplasm] + H+ [periplasm] <-> L-Fucose [cytosol] + H+ [cytosol]
   Genes: WP_054406932.1

38. Fumarate transport via proton symport (2 H) (periplasm)
   Fumarate [periplasm] + 2 H+ [periplasm] -> Fumarate [cytosol] + 2 H+ [cytosol]
   Genes: WP_054408027.1

39. Sn-glycerol-3-phosphoglycerol transport via ABC system (periplasm)
   ATP [cytosol] + H2O [cytosol] + Glycerophosphoglycerol [periplasm] -> ADP [cytosol] + Glycerophosphoglycerol [cytosol] + H+ [cytosol] + Phosphate [cytosol]

40. D-galacturonate transport via proton symport, reversible (periplasm)
   D-Galacturonate [periplasm] + H+ [periplasm] <-> D-Galacturonate [cytosol] + H+ [cytosol]
   Genes: WP_054406852.1

41. D-gluconate transport via proton symport, reversible (periplasm)
   D-Gluconate [periplasm] + H+ [periplasm] <-> D-Gluconate [cytosol] + H+ [cytosol]
   Genes: WP_054406821.1

42. D-glucuronate transport via proton symport, reversible (periplasm)
   D-Glucuronate [periplasm] + H+ [periplasm] <-> D-Glucuronate [cytosol] + H+ [cytosol]
   Genes: WP_054406852.1

43. Na+/glutamate symport (periplasm)
   L-Glutamate [periplasm] + Sodium [periplasm] -> L-Glutamate [cytosol] + Sodium [cytosol]

44. Sn-Glycerol 3-phosphate transport via ABC system (periplasm), EC 3.6.3.20
   ATP [cytosol] + H2O [cytosol] + Glycerol 3-phosphate [periplasm] -> ADP [cytosol] + Glycerol 3-phosphate [cytosol] + H+ [cytosol] + Phosphate [cytosol]

45. Glycerol transport via channel (periplasm)
   Glycerol [cytosol] <-> Glycerol [periplasm]
   Genes: none (spontaneous)

46. Guanosine transport in via proton symport (periplasm)
   Guanosine [periplasm] + H+ [periplasm] -> Guanosine [cytosol] + H+ [cytosol]
   Genes: WP_054409686.1

47. Reduced glutathione via ABC system (periplasm)
   ATP [cytosol] + H2O [cytosol] + Reduced glutathione [periplasm] -> ADP [cytosol] + Reduced glutathione [cytosol] + H+ [cytosol] + Phosphate [cytosol]
   Genes: WP_054407333.1 and WP_054407682.1 and WP_054409419.1 and WP_054409583.1

48. Guanine transport via diffusion (periplasm)
   Guanine [periplasm] <-> Guanine [cytosol]

49. H2O transport via diffusion (periplasm)
   H2O [periplasm] <-> H2O [cytosol]
   Genes: none (spontaneous)

50. Hydrogen transport diffusion (periplasm)
   H2 [periplasm] <-> H2 [cytosol]
   Genes: none (spontaneous)

51. Hexanoate transport via proton symport, reversible (periplasm)
   H+ [periplasm] + Hexanoate (n-C6:0) [periplasm] <-> H+ [cytosol] + Hexanoate (n-C6:0) [cytosol]

52. Hypoxanthine transport (periplasm)
   Hypoxanthine [periplasm] <-> Hypoxanthine [cytosol]

53. L-idonate transport via proton symport, reversible (periplasm), EC 3.6.3
   H+ [periplasm] + L-Idonate [periplasm] <-> H+ [cytosol] + L-Idonate [cytosol]
   Genes: WP_054406821.1

54. L-isoleucine reversible transport via proton symport (periplasm)
   H+ [periplasm] + L-Isoleucine [periplasm] <-> H+ [cytosol] + L-Isoleucine [cytosol]

55. Na+/myo-inositol symporter (periplasm)
   Myo-Inositol [periplasm] + Sodium [periplasm] -> Myo-Inositol [cytosol] + Sodium [cytosol]
   Genes: WP_054407099.1

56. Inosine transport in via proton symport (periplasm)
   H+ [periplasm] + Inosine [periplasm] <-> H+ [cytosol] + Inosine [cytosol]
   Genes: WP_054409686.1

57. KDO(2)-lipid IV A transport via ABC system (periplasm)
   ATP [cytosol] + H2O [cytosol] + KDO(2)-lipid IV(A) [cytosol] -> ADP [cytosol] + H+ [cytosol] + Phosphate [cytosol] + KDO(2)-lipid IV(A) [periplasm]
   Genes: WP_054406018.1 or WP_054407691.1

58. L-alanyl-L-glutamate transport in via proton symport (periplasm)
   L-alanine-L-glutamate [periplasm] + H+ [periplasm] -> L-alanine-L-glutamate [cytosol] + H+ [cytosol]
   Genes: WP_054409428.1 or WP_054409429.1

59. Lactose transport via proton aniport (periplasm)
   Lactose [cytosol] + H+ [periplasm] -> H+ [cytosol] + Lactose [periplasm]
   Genes: WP_054408407.1

60. L-leucine transport via ABC system (periplasm)
   ATP [cytosol] + H2O [cytosol] + L-Leucine [periplasm] -> ADP [cytosol] + H+ [cytosol] + L-Leucine [cytosol] + Phosphate [cytosol]

61. L-Lyxose transport via proton symport (periplasm)
   H+ [periplasm] + L-Lyxose [periplasm] -> H+ [cytosol] + L-Lyxose [cytosol]
   Genes: WP_054406833.1

62. Malate transport via proton symport (2 H) (periplasm)
   2 H+ [periplasm] + L-Malate [periplasm] -> 2 H+ [cytosol] + L-Malate [cytosol]
   Genes: WP_054408027.1

63. Methanol reversible transport via diffusion (periplasm)
   Methanol [periplasm] <-> Methanol [cytosol]
   Genes: none (spontaneous)

64. Methanesulfonate transport via ABC system (periplasm)
   ATP [cytosol] + H2O [cytosol] + Methanesulfonate [periplasm] -> ADP [cytosol] + H+ [cytosol] + Methanesulfonate [cytosol] + Phosphate [cytosol]

65. Oxaloacetate transport via proton symport 2 H  periplasm
   2 H+ [periplasm] + Oxaloacetate [periplasm] -> 2 H+ [cytosol] + Oxaloacetate [cytosol]
   Genes: WP_054408027.1

66. Orotate transport via proton symport (2 H) (periplasm)
   2 H+ [periplasm] + Orotate [periplasm] -> 2 H+ [cytosol] + Orotate [cytosol]
   Genes: WP_054408027.1

67. Oxalate:Formate antiporter (periplasm)
   Formate [cytosol] + Oxalate [periplasm] <-> Oxalate [cytosol] + Formate [periplasm]

68. Phosphatidate transport via ABC system (n-C16:0, periplasm)
   ATP [cytosol] + H2O [cytosol] + 1,2-dihexadecanoyl-sn-glycerol 3-phosphate [cytosol] -> ADP [cytosol] + H+ [cytosol] + Phosphate [cytosol] + 1,2-dihexadecanoyl-sn-glycerol 3-phosphate [periplasm]
   Genes: WP_054406018.1 or WP_054407691.1

69. Phosphatidate transport via ABC system (n-C18:1, periplasm)
   ATP [cytosol] + H2O [cytosol] + 1,2-dioctadec-11-enoyl-sn-glycerol 3-phosphate [cytosol] -> ADP [cytosol] + H+ [cytosol] + Phosphate [cytosol] + 1,2-dioctadec-11-enoyl-sn-glycerol 3-phosphate [periplasm]
   Genes: WP_054406018.1 or WP_054407691.1

70. Phenylacetic acid transport via sodium symport MSF
   Sodium [periplasm] + Phenylacetic acid [periplasm] <-> Sodium [cytosol] + Phenylacetic acid [cytosol]

71. Phosphatidylethanolamine transport via ABC system (n-C12:0, periplasm)
   ATP [cytosol] + H2O [cytosol] + Phosphatidylethanolamine (didodecanoyl, n-C12:0) [cytosol] -> ADP [cytosol] + H+ [cytosol] + Phosphate [cytosol] + Phosphatidylethanolamine (didodecanoyl, n-C12:0) [periplasm]
   Genes: WP_054406018.1 or WP_054407495.1 or WP_054407691.1

72. Phosphatidylethanolamine transport via ABC system (n-C14:0, periplasm)
   ATP [cytosol] + H2O [cytosol] + Phosphatidylethanolamine (ditetradecanoyl, n-C14:0) [cytosol] -> ADP [cytosol] + H+ [cytosol] + Phosphate [cytosol] + Phosphatidylethanolamine (ditetradecanoyl, n-C14:0) [periplasm]
   Genes: WP_054406018.1 or WP_054407691.1

73. Phosphatidylethanolamine transport via ABC system (n-C14:1, periplasm)
   ATP [cytosol] + H2O [cytosol] + Phosphatidylethanolamine (ditetradec-7-enoyl, n-C14:1) [cytosol] -> ADP [cytosol] + H+ [cytosol] + Phosphate [cytosol] + Phosphatidylethanolamine (ditetradec-7-enoyl, n-C14:1) [periplasm]
   Genes: WP_054406018.1 or WP_054407691.1

74. Phosphatidylethanolamine transport via ABC system (n-C16:0, periplasm)
   ATP [cytosol] + H2O [cytosol] + Phosphatidylethanolamine (dihexadecanoyl, n-C16:0) [cytosol] -> ADP [cytosol] + H+ [cytosol] + Phosphate [cytosol] + Phosphatidylethanolamine (dihexadecanoyl, n-C16:0) [periplasm]
   Genes: WP_054406018.1 or WP_054407495.1 or WP_054407691.1

75. Phosphatidylethanolamine transport via ABC system (n-C16:1, periplasm)
   ATP [cytosol] + H2O [cytosol] + Phosphatidylethanolamine (dihexadec-9enoyl, n-C16:1) [cytosol] -> ADP [cytosol] + H+ [cytosol] + Phosphate [cytosol] + Phosphatidylethanolamine (dihexadec-9enoyl, n-C16:1) [periplasm]
   Genes: WP_054406018.1 or WP_054407495.1 or WP_054407691.1

76. Phosphatidylethanolamine transport via ABC system (n-C18:0, periplasm)
   ATP [cytosol] + H2O [cytosol] + Phosphatidylethanolamine (dioctadecanoyl, n-C18:0) [cytosol] -> ADP [cytosol] + H+ [cytosol] + Phosphate [cytosol] + Phosphatidylethanolamine (dioctadecanoyl, n-C18:0) [periplasm]
   Genes: WP_054406018.1 or WP_054407495.1 or WP_054407691.1

77. Phosphatidylethanolamine transport via ABC system (n-C18:1, periplasm)
   ATP [cytosol] + H2O [cytosol] + Phosphatidylethanolamine (dioctadec-11-enoyl, n-C18:1) [cytosol] -> ADP [cytosol] + H+ [cytosol] + Phosphate [cytosol] + Phosphatidylethanolamine (dioctadec-11-enoyl, n-C18:1) [periplasm]
   Genes: WP_054406018.1 or WP_054407495.1 or WP_054407691.1

78. Phosphatidylglycerol transport via ABC system (n-C12:0, periplasm)
   ATP [cytosol] + H2O [cytosol] + Phosphatidylglycerol (didodecanoyl, n-C12:0) [cytosol] -> ADP [cytosol] + H+ [cytosol] + Phosphate [cytosol] + Phosphatidylglycerol (didodecanoyl, n-C12:0) [periplasm]
   Genes: WP_054406018.1 or WP_054407691.1

79. Phosphatidylglycerol transport via ABC system (n-C14:0, periplasm)
   ATP [cytosol] + H2O [cytosol] + Phosphatidylglycerol (ditetradecanoyl, n-C14:0) [cytosol] -> ADP [cytosol] + H+ [cytosol] + Phosphate [cytosol] + Phosphatidylglycerol (ditetradecanoyl, n-C14:0) [periplasm]
   Genes: WP_054406018.1 or WP_054407691.1

80. Phosphatidylglycerol transport via ABC system (n-C16:0, periplasm)
   ATP [cytosol] + H2O [cytosol] + Phosphatidylglycerol (dihexadecanoyl, n-C16:0) [cytosol] -> ADP [cytosol] + H+ [cytosol] + Phosphate [cytosol] + Phosphatidylglycerol (dihexadecanoyl, n-C16:0) [periplasm]
   Genes: WP_054406018.1 or WP_054407691.1

81. Phosphatidylglycerophosphate transport via ABC system (n-C14:1, periplasm)
   ATP [cytosol] + H2O [cytosol] + Phosphatidylglycerophosphate (ditetradec-7-enoyl, n-C14:1) [cytosol] -> ADP [cytosol] + H+ [cytosol] + Phosphate [cytosol] + Phosphatidylglycerophosphate (ditetradec-7-enoyl, n-C14:1) [periplasm]
   Genes: WP_054406018.1 or WP_054407691.1

82. Inorganic diphosphatase (one proton translocation) (periplasm), EC 3.6.1.1
   H2O [cytosol] + Diphosphate [cytosol] -> 2 Phosphate [cytosol] + H+ [periplasm]
   Genes: WP_054409463.1

83. Na+/Propionate symporter (periplasm)
   Sodium [periplasm] + Propionate (n-C3:0) [periplasm] -> Sodium [cytosol] + Propionate (n-C3:0) [cytosol]

84. L-proline reversible transport via proton symport (periplasm)
   H+ [periplasm] + L-Proline [periplasm] <-> H+ [cytosol] + L-Proline [cytosol]
   Genes: WP_054406759.1

85. Pyruvate transport via sodium symport
   Sodium [periplasm] + Pyruvate [periplasm] -> Sodium [cytosol] + Pyruvate [cytosol]

86. L-rhamnose transport via proton symport (periplasm)
   H+ [periplasm] + L-Rhamnose [periplasm] -> H+ [cytosol] + L-Rhamnose [cytosol]
   Genes: WP_054406833.1

87. Salmochelin S4 transport via ABC system periplasm
   ATP [cytosol] + H2O [cytosol] + Salmochelin-S4 [cytosol] -> ADP [cytosol] + H+ [cytosol] + Phosphate [cytosol] + Salmochelin-S4 [periplasm]
   Genes: WP_054408164.1

88. Succinate transport via proton symport (2 H) (periplasm)
   2 H+ [periplasm] + Succinate [periplasm] -> 2 H+ [cytosol] + Succinate [cytosol]
   Genes: WP_054408027.1

89. Taurine transport via ABC system (periplasm), EC 3.6.3.36
   ATP [cytosol] + H2O [cytosol] + Taurine [periplasm] -> ADP [cytosol] + H+ [cytosol] + Phosphate [cytosol] + Taurine [cytosol]

90. Thymidine transport in via proton symport (periplasm)
   H+ [periplasm] + Thymidine [periplasm] <-> H+ [cytosol] + Thymidine [cytosol]
   Genes: WP_054409686.1

91. Toluene transport in via proton symport
   H+ [periplasm] + Toluene [periplasm] -> H+ [cytosol] + Toluene [cytosol]

92. UHBZ1t LPAREN pp RPAREN
   H+ [periplasm] + 4-Hydroxybenzoate [periplasm] <-> 4-Hydroxybenzoate [cytosol] + H+ [cytosol]
   Genes: WP_054407717.1

93. Uridine transport in via proton symport (periplasm)
   H+ [periplasm] + Uridine [periplasm] <-> H+ [cytosol] + Uridine [cytosol]
   Genes: WP_054409686.1

94. L-valine transport via ABC system (periplasm)
   ATP [cytosol] + H2O [cytosol] + L-Valine [periplasm] -> ADP [cytosol] + H+ [cytosol] + Phosphate [cytosol] + L-Valine [cytosol]

95. Xanthosine transport via proton symport (periplasm)
   H+ [periplasm] + Xanthosine [periplasm] <-> H+ [cytosol] + Xanthosine [cytosol]
   Genes: WP_054409686.1

96. D-xylose transport in via proton symport (periplasm)
   H+ [periplasm] + D-Xylose [periplasm] -> H+ [cytosol] + D-Xylose [cytosol]
   Genes: WP_054406901.1 or WP_054407110.1

97. L-arabinose transport via proton symport (periplasm)
   L-Arabinose [periplasm] + H+ [periplasm] <-> L-Arabinose [cytosol] + H+ [cytosol]

98. L-arabinose transport via proton antiport (periplasm)
   L-Arabinose [cytosol] + H+ [periplasm] -> H+ [cytosol] + L-Arabinose [periplasm]
   Genes: WP_054408407.1

99. Cadmium (Cd+2) transport out via proton antiport (periplasm)
   Cadmium [cytosol] + H+ [periplasm] + Potassium [periplasm] -> H+ [cytosol] + Potassium [cytosol] + Cadmium [periplasm]
   Genes: WP_054407485.1 and WP_054408963.1 and WP_054408964.1 and WP_082344244.1

100. Ammonium transport out via K+ antiport (periplasm)
   Potassium [cytosol] + Ammonium [periplasm] -> Ammonium [cytosol] + Potassium [periplasm]
   Genes: WP_054408841.1

101. Cobalt transport out via proton antiporter (periplasm)
   Co2+ [cytosol] + H+ [periplasm] + Potassium [periplasm] -> H+ [cytosol] + Potassium [cytosol] + Co2+ [periplasm]
   Genes: WP_054407485.1 and WP_054408963.1 and WP_054408964.1 and WP_082344244.1

102. Iron(II) transport out via antiport (periplasm)
   Fe2+ [cytosol] + H+ [periplasm] + Potassium [periplasm] -> H+ [cytosol] + Potassium [cytosol] + Fe2+ [periplasm]
   Genes: WP_054407485.1 and WP_054408963.1 and WP_054408964.1 and WP_082344244.1

103. Iron (II) transport via ABC system (GTP) (periplasm)
   GTP [cytosol] + H2O [cytosol] + Fe2+ [periplasm] -> Fe2+ [cytosol] + GDP [cytosol] + H+ [cytosol] + Phosphate [cytosol]
   Genes: WP_054409534.1

104. Nickel transport out via antiport (periplasm)
   Nickel [cytosol] + H+ [periplasm] + Potassium [periplasm] -> H+ [cytosol] + Potassium [cytosol] + Nickel [periplasm]
   Genes: WP_054407485.1 and WP_054408963.1 and WP_054408964.1 and WP_082344244.1

105. Zinc transport out via antiport (periplasm)
   Zinc [cytosol] + H+ [periplasm] + Potassium [periplasm] -> H+ [cytosol] + Potassium [cytosol] + Zinc [periplasm]
   Genes: WP_054407485.1 and WP_054408963.1 and WP_054408964.1 and WP_082344244.1

106. Indole transport via proton symport, irreversible (periplasm)
   H+ [cytosol] + Indole [cytosol] -> H+ [periplasm] + Indole [periplasm]
   Genes: WP_054406871.1 or WP_054406940.1 or (WP_054406871.1 and WP_054408438.1) or (WP_054406940.1 and WP_054408438.1) or (WP_054406871.1 and WP_054408438.1 and WP_054409045.1)

107. Indole transport via proton symport, reversible (periplasm)
   H+ [periplasm] + Indole [periplasm] <-> H+ [cytosol] + Indole [cytosol]

108. Melibiose transport in via symport (periplasm)
   H+ [periplasm] + Melibiose [periplasm] -> H+ [cytosol] + Melibiose [cytosol]

109. Melibiose transport in via antiport (periplasm)
   Melibiose [cytosol] + H+ [periplasm] -> H+ [cytosol] + Melibiose [periplasm]
   Genes: WP_054408407.1

Genes: WP_054407717.1, WP_054406821.1, WP_054409686.1, WP_054408407.1, WP_054408027.1, WP_054407485.1, WP_054408963.1, WP_054408964.1, WP_082344244.1, WP_054406759.1, WP_054406823.1, WP_054409534.1, WP_054408164.1, WP_054410277.1, WP_054406932.1, WP_054406852.1, WP_054407333.1, WP_054407682.1, WP_054409419.1, WP_054409583.1, WP_054406871.1, WP_054406940.1, WP_054408438.1, WP_054409045.1, WP_054407099.1, WP_054406018.1, WP_054407691.1, WP_054409428.1, WP_054409429.1, WP_054406833.1, WP_054408841.1, WP_054407495.1, WP_054409463.1, WP_054406901.1, WP_054407110.1

Subsystem: Transport, Inner Membrane